1,6-anhydro-N-acetylmuramate degradation in Paenibacillus beijingensis

Class: Amino-sugar metabolism. Proteins placed by automatic annotation (unreviewed entries).

Member: anhydro-N-acetylmuramic acid kinase (EC 2.7.1.170). Genes: anmK (VN24_14680, A0A0D5NRY5)
  1,6-anhydro-N-acetyl-beta-muramate + ATP + H2O = N-acetyl-D-muramate 6-phosphate + ADP + H(+) [RHEA:24952]
